Nutrient uptake > phosphorus assimilation > phosphate homeostasis
Arabidopsis thaliana, MapMan bin assignment (PLAZA 5.0)

Identifier: 25.3.3
Parent bin: Nutrient uptake > phosphorus assimilation
Child terms with annotated genes: Nutrient uptake > phosphorus assimilation > phosphate homeostasis > E2 ubiquitin-conjugating protein (PHO2) (2); Nutrient uptake > phosphorus assimilation > phosphate homeostasis > E3 ubiquitin ligase (NLA) (2)

Nutrient uptake > phosphorus assimilation > phosphate homeostasis > E2 ubiquitin-conjugating protein (PHO2) (2):
PHO2 UBC23

Nutrient uptake > phosphorus assimilation > phosphate homeostasis > E3 ubiquitin ligase (NLA) (2):
AT2G38920, NLA
